One subsystem of EMBL GEMs Dethiosulfovibrio peptidovorans DSM 11002, a genome-scale metabolic model of Dethiosulfovibrio peptidovorans DSM 11002: 22 reactions and 23 genes.
The model file names no subsystems; reactions are grouped by the subsystem or pathway that their identifiers have in BiGG, VMH, KEGG or MetaCyc, so a group may be only a fragment of its pathway.

reaction | equation | compartment | EC | gene rule | PMID
3-deoxy-D-arabino-heptulosonate 7-phosphate synthetase | D-Erythrose 4-phosphate + H2O + Phosphoenolpyruvate => 2-Dehydro-3-deoxy-D-arabino-heptonate 7-phosphate + Phosphate | cytosol | 2.5.1.54 | WP_005660255.1 | -
3-dehydroquinate synthase | 2-Dehydro-3-deoxy-D-arabino-heptonate 7-phosphate => 3-Dehydroquinate + Phosphate | cytosol | 4.2.3.4 | WP_083797618.1 | -
3-dehydroquinate dehydratase, irreversible | 3-Dehydroquinate => 3-Dehydroshikimate + H2O | cytosol | 4.2.1.10 | WP_005659971.1 | -
Shikimate dehydrogenase | 3-Dehydroshikimate + H+ + NADPH <=> NADP+ + Shikimate | cytosol | 1.1.1.282 | WP_005659960.1 | -
Shikimate kinase | ATP + Shikimate => ADP + H+ + Shikimate 5-phosphate | cytosol | 2.7.1.71 | - | -
3-phosphoshikimate 1-carboxyvinyltransferase | Phosphoenolpyruvate + Shikimate 5-phosphate <=> 5-O-(1-Carboxyvinyl)-3-phosphoshikimate + Phosphate | cytosol | 2.5.1.19 | WP_005660257.1 or WP_005660259.1 | -
Chorismate synthase | 5-O-(1-Carboxyvinyl)-3-phosphoshikimate => Chorismate + Phosphate | cytosol | 4.2.3.5 | WP_005660261.1 | -
Anthranilate synthase | Chorismate + L-Glutamine => Anthranilate + L-Glutamate + H+ + Pyruvate | cytosol | 4.1.3.27 | WP_005660210.1 or WP_005660211.1 or (WP_005660210.1 and WP_005660211.1) | -
Anthranilate phosphoribosyltransferase | Anthranilate + 5-Phospho-alpha-D-ribose 1-diphosphate => Diphosphate + N-(5-Phospho-D-ribosyl)anthranilate | cytosol | 2.4.2.18 | WP_005660210.1 or WP_005660211.1 or WP_005660212.1 | -
Phosphoribosylanthranilate isomerase (irreversible) | N-(5-Phospho-D-ribosyl)anthranilate => 1-(2-Carboxyphenylamino)-1-deoxy-D-ribulose 5-phosphate | cytosol | 5.3.1.24 | WP_005660214.1 | -
Indole-3-glycerol-phosphate synthase | 1-(2-Carboxyphenylamino)-1-deoxy-D-ribulose 5-phosphate + H+ => C'-(3-Indolyl)-glycerol 3-phosphate + CO2 + H2O | cytosol | 4.1.1.48 | WP_005660213.1 | -
Tryptophan synthase (indoleglycerol phosphate) | C'-(3-Indolyl)-glycerol 3-phosphate + L-Serine => Glyceraldehyde 3-phosphate + H2O + L-Tryptophan | cytosol | 4.2.1.20 | WP_005660215.1 and WP_005660216.1 | -
Phenylalanine transaminase | 2-Oxoglutarate + L-Phenylalanine <=> L-Glutamate + Phenylpyruvate | cytosol | 2.6.1.9 | WP_005659453.1 or WP_005659692.1 or WP_005660272.1 or WP_005661814.1 or WP_005661953.1 or WP_005662476.1 | -
Tyrosine transaminase | 2-Oxoglutarate + L-Tyrosine <=> 3-(4-Hydroxyphenyl)pyruvate + L-Glutamate | cytosol | 2.6.1.1, 2.6.1.5, 2.6.1.57 | WP_005659692.1 or WP_005660272.1 or WP_005661814.1 or WP_005661953.1 or WP_005662476.1 | -
Indolepyruvate ferredoxin oxidoreductase (hydroxyphenylpyvurate) | 3-(4-Hydroxyphenyl)pyruvate + CoA + Ferredoxin (oxidized form 4:2) <=> CO2 + H+ + 4 Hydroxyphenylacetyl CoA C29H42N7O18P3S + Ferredoxin (reduced form 4:2) | cytosol | - | WP_005659019.1 and WP_005659020.1 | -
Indolepyruvate ferredoxin oxidoreductase (phenylpyvurate) | CoA + Phenylpyruvate + Ferredoxin (oxidized form 4:2) <=> CO2 + H+ + Phenylacetyl-CoA + Ferredoxin (reduced form 4:2) | cytosol | - | WP_005659019.1 and WP_005659020.1 | -
Indolepyruvate ferredoxin oxidoreductase | CoA + Indolepyruvate + Ferredoxin (oxidized form 4:2) <=> CO2 + H+ + Ferredoxin (reduced form 4:2) + S-2-(indol-3-yl)acetyl-CoA | cytosol | - | WP_005659019.1 and WP_005659020.1 | -
Chorismate mutase | Chorismate => Prephenate | cytosol | 5.4.99.5 | WP_005660225.1 or WP_005660255.1 | -
Prephenate dehydrogenase | NAD+ + Prephenate => 3-(4-Hydroxyphenyl)pyruvate + CO2 + NADH | cytosol | 1.3.1.12 | WP_005660257.1 | -
Prephenate dehydratase | H+ + Prephenate => CO2 + H2O + Phenylpyruvate | cytosol | 4.2.1.91 | WP_005660225.1 | -
Quinate dehydrogenase | NAD+ + Quinate <=> 3-Dehydroquinate + 2 H+ + NADH | cytosol | 1.1.1.282 | WP_005659960.1 | -
Tryptophan synthase (indole) | Indole + L-Serine => H2O + L-Tryptophan | cytosol | 4.2.1.20 | WP_005660215.1 | -

Subsystem: Tyrosine, Tryptophan, and Phenylalanine Metabolism